Organism: Medicago truncatula
Source: MapMan bin assignment (PLAZA 5.0)

Genes assigned to this bin (1):
- Medtr3g109210

MapMan bin: Protein homeostasis > ubiquitin-proteasome system > 26S proteasome > 20S core particle > beta-type components > component beta type-1
Identifier: 19.2.5.1.2.1
Parent bin: Protein homeostasis > ubiquitin-proteasome system > 26S proteasome > 20S core particle > beta-type components
